Fatty acid biosynthesis in Winogradskyella arenosi

Class: Lipid metabolism. Proteins placed by automatic annotation (unreviewed entries).

Member: beta-ketoacyl-[acyl-carrier-protein] synthase III (EC 2.3.1.180). Genes: fabH (DFQ08_103408, A0A368ZEG0), fabH (DFQ08_101452, A0A368ZL88)
  malonyl-[ACP] + acetyl-CoA + H(+) = 3-oxobutanoyl-[ACP] + CO2 + CoA [RHEA:12080]
Member: 3-oxoacyl-[acyl-carrier-protein] reductase (EC 1.1.1.100). Genes: DFQ08_104146 (A0A368ZF49)
  a (3R)-hydroxyacyl-[ACP] + NADP(+) = a 3-oxoacyl-[ACP] + NADPH + H(+) [RHEA:17397]
Member: beta-ketoacyl-[acyl-carrier-protein] synthase I (EC 2.3.1.41); beta-ketoacyl-[acyl-carrier-protein] synthase II (EC 2.3.1.179). Genes: DFQ08_101497 (A0A368ZIT9)
  a fatty acyl-[ACP] + malonyl-[ACP] + H(+) = a 3-oxoacyl-[ACP] + holo-[ACP] + CO2 [RHEA:22836]
  (9Z)-hexadecenoyl-[ACP] + malonyl-[ACP] + H(+) = 3-oxo-(11Z)-octadecenoyl-[ACP] + holo-[ACP] + CO2 [RHEA:55040]
Other members. Genes: acpP (DFQ08_101496, A0A368ZJU0), DFQ08_101453 (A0A368ZM42)
